Non-homologous end-joining - Nocardioides seonyuensis
KEGG pathway nsn03450
Organism: Nocardioides seonyuensis (Prokaryotes > Bacteria > Actinomycetota > Nocardioides)
Projected from a reference pathway through KEGG orthologs, so not all of it need apply to this organism.
Only part of this genome's gene assignments is listed here.
Class: Genetic Information Processing > Replication and repair

Nonhomologous end joining (NHEJ) eliminates DNA double-strand breaks (DSBs) by direct ligation. NHEJ involves binding of the KU heterodimer to double-stranded DNA ends, recruitment of DNA-PKcs (MRX complex in yeast), processing of ends, and recruitment of the DNA ligase IV (LIG4)-XRCC4 complex, which brings about ligation. A recent study shows that bacteria accomplish NHEJ using just two proteins (Ku and DNA ligase), whereas eukaryotes require many factors. NHEJ repairs DSBs at all stages of the cell cycle, bringing about the ligation of two DNA DSBs without the need for sequence homology, and so is error-prone.

## Genes
EXE58_02445: ATP-dependent DNA ligase [K01971; EC 6.5.1.1]
EXE58_02450: DNA ligase [K01971; EC 6.5.1.1]
EXE58_02455: Ku protein [K10979]
